EMBL GEMs Spiroplasma kunkelii CR2 3x: Membrane Metabolism
Organism: Spiroplasma kunkelii CR2 3x
9 reactions.
The model file names no subsystems; reactions are grouped by the subsystem or pathway that their identifiers have in BiGG, VMH, KEGG or MetaCyc, so a group may be only a fragment of its pathway.

1. FASm220
   3 H+ + (S)-Methylmalonyl-CoA + 2 NADPH + Arachidic acid -> CO2 + CoA + H2O + 2 NADP+ + Methyl behenic acid  (cytosol)

2. FASm240
   3 H+ + (S)-Methylmalonyl-CoA + 2 NADPH + Methyl behenic acid -> CO2 + CoA + H2O + 2 NADP+ + Dimethyl lignoceric acid  (cytosol)

3. FASm260
   3 H+ + (S)-Methylmalonyl-CoA + 2 NADPH + Dimethyl lignoceric acid -> CO2 + CoA + H2O + 2 NADP+ + Tri-methyl hexacosanoate  (cytosol)

4. FASm280
   3 H+ + (S)-Methylmalonyl-CoA + 2 NADPH + Tri-methyl hexacosanoate -> CO2 + CoA + H2O + 2 NADP+ + Tetra-methyl octacosanoate  (cytosol)

5. PDIMAS
   2 H+ + 2 Tetra-methyl octacosanoate + Phthiocerol A -> 2 H2O + Phthiocerol dimycocerosate A (Mtb)  (cytosol)

6. PREPTHS
   14 H+ + 2 Malonyl-CoA + 2 (S)-Methylmalonyl-CoA + 10 NADPH + Eicosanoyl-ACP (n-C20:0) -> 2 CO2 + 4 CoA + 5 H2O + 10 NADP+ + Phthiocerol precursor bound ACP  (cytosol)

7. PREPHACPH
   H2O + Phthiocerol precursor bound ACP -> Acyl carrier protein + H+ + Phthiocerol precursor  (cytosol)

8. PHTHDLS
   H+ + Phthiocerol precursor -> CO2 + Phthiodolone  (cytosol)

9. PHTHS
   S-Adenosyl-L-methionine + NADPH + Phthiodolone -> S-Adenosyl-L-homocysteine + NADP+ + Phthiocerol A  (cytosol)